A KEGG organism pathway
Organism: Cupriavidus pinatubonensis JMP134 (Prokaryotes > Bacteria > Betaproteobacteria > Cupriavidus)
The steps and any description are KEGG's general ones. This genome's genes are matched to them by orthology.

[Reaction sequence 1]
(1) Acetyl-[acyl-carrier protein] + Malonyl-[acyl-carrier protein] => Acetoacetyl-[acp]. Acetyl-[acyl-carrier protein] + Malonyl-[acyl-carrier protein] <=> Acetoacetyl-[acp] + CO2 + Acyl-carrier protein (R04355, EC 2.3.1.179, 2.3.1.41). Catalysed by 3-oxoacyl-[acyl-carrier-protein] synthase I: Reut_B3927; 3-oxoacyl-[acyl-carrier-protein] synthase II: Reut_A2261.
(2) Acetoacetyl-[acp] <=> (3R)-3-Hydroxybutanoyl-[acyl-carrier protein]. (3R)-3-Hydroxybutanoyl-[acyl-carrier protein] + NADP+ <=> Acetoacetyl-[acp] + NADPH + H+ (R04533, EC 1.1.1.100). Catalysed by 3-oxoacyl-[acyl-carrier protein] reductase: Reut_A1622, Reut_A2263, Reut_A2505, Reut_A2616, Reut_A2858, Reut_B3486, Reut_B3848, Reut_B3871, Reut_B3935, Reut_B4170, Reut_B4557, Reut_B4754, Reut_C6224, Reut_C6276, Reut_C6404, Reut_A1570.
(3) (3R)-3-Hydroxybutanoyl-[acyl-carrier protein] <=> But-2-enoyl-[acyl-carrier protein]. (3R)-3-Hydroxybutanoyl-[acyl-carrier protein] <=> But-2-enoyl-[acyl-carrier protein] + H2O (R04428, EC 4.2.1.59). Catalysed by 3-hydroxyacyl-[acyl-carrier-protein] dehydratase: Reut_A1870.
(4) But-2-enoyl-[acyl-carrier protein] <=> Butyryl-[acp]. Butyryl-[acp] + NAD+ <=> But-2-enoyl-[acyl-carrier protein] + NADH + H+ (R04429, EC 1.3.1.9). Catalysed by enoyl-[acyl-carrier protein] reductase I: Reut_A0628, Reut_A2130. Alternatively: Butyryl-[acp] + NADP+ <=> But-2-enoyl-[acyl-carrier protein] + NADPH + H+ (R04430, EC 1.3.1.10). Catalysed by enoyl-[acyl-carrier protein] reductase I: Reut_A0628, Reut_A2130.
(5) Butyryl-[acp] + Malonyl-[acyl-carrier protein] => 3-Oxohexanoyl-[acp]. Butyryl-[acp] + Malonyl-[acyl-carrier protein] <=> 3-Oxohexanoyl-[acp] + CO2 + Acyl-carrier protein (R04952, EC 2.3.1.179, 2.3.1.41). Catalysed by 3-oxoacyl-[acyl-carrier-protein] synthase I: Reut_B3927; 3-oxoacyl-[acyl-carrier-protein] synthase II: Reut_A2261.
(6) 3-Oxohexanoyl-[acp] <=> (3R)-3-Hydroxyhexanoyl-[acyl-carrier protein]. (3R)-3-Hydroxyhexanoyl-[acyl-carrier protein] + NADP+ <=> 3-Oxohexanoyl-[acp] + NADPH + H+ (R04953, EC 1.1.1.100). Catalysed by 3-oxoacyl-[acyl-carrier protein] reductase: Reut_A1622, Reut_A2263, Reut_A2505, Reut_A2616, Reut_A2858, Reut_B3486, Reut_B3848, Reut_B3871, Reut_B3935, Reut_B4170, Reut_B4557, Reut_B4754, Reut_C6224, Reut_C6276, Reut_C6404, Reut_A1570.
(7) (3R)-3-Hydroxyhexanoyl-[acyl-carrier protein] <=> trans-Hex-2-enoyl-[acp]. (3R)-3-Hydroxyhexanoyl-[acyl-carrier protein] <=> trans-Hex-2-enoyl-[acp] + H2O (R04954, EC 4.2.1.59). Catalysed by 3-hydroxyacyl-[acyl-carrier-protein] dehydratase: Reut_A1870.
(8) trans-Hex-2-enoyl-[acp] <=> Hexanoyl-[acp]. Hexanoyl-[acp] + NAD+ <=> trans-Hex-2-enoyl-[acp] + NADH + H+ (R04955, EC 1.3.1.9). Catalysed by enoyl-[acyl-carrier protein] reductase I: Reut_A0628, Reut_A2130. Alternatively: Hexanoyl-[acp] + NADP+ <=> trans-Hex-2-enoyl-[acp] + NADPH + H+ (R04956, EC 1.3.1.10). Catalysed by enoyl-[acyl-carrier protein] reductase I: Reut_A0628, Reut_A2130.
(9) Hexanoyl-[acp] + Malonyl-[acyl-carrier protein] => 3-Oxooctanoyl-[acp]. Hexanoyl-[acp] + Malonyl-[acyl-carrier protein] <=> 3-Oxooctanoyl-[acp] + CO2 + Acyl-carrier protein (R04957, EC 2.3.1.179, 2.3.1.41). Catalysed by 3-oxoacyl-[acyl-carrier-protein] synthase I: Reut_B3927; 3-oxoacyl-[acyl-carrier-protein] synthase II: Reut_A2261.
(10) 3-Oxooctanoyl-[acp] <=> (3R)-3-Hydroxyoctanoyl-[acyl-carrier protein]. (3R)-3-Hydroxyoctanoyl-[acyl-carrier protein] + NADP+ <=> 3-Oxooctanoyl-[acp] + NADPH + H+ (R04536, EC 1.1.1.100). Catalysed by 3-oxoacyl-[acyl-carrier protein] reductase: Reut_A1622, Reut_A2263, Reut_A2505, Reut_A2616, Reut_A2858, Reut_B3486, Reut_B3848, Reut_B3871, Reut_B3935, Reut_B4170, Reut_B4557, Reut_B4754, Reut_C6224, Reut_C6276, Reut_C6404, Reut_A1570.
(11) (3R)-3-Hydroxyoctanoyl-[acyl-carrier protein] <=> trans-Oct-2-enoyl-[acp]. (3R)-3-Hydroxyoctanoyl-[acyl-carrier protein] <=> trans-Oct-2-enoyl-[acp] + H2O (R04537, EC 4.2.1.59). Catalysed by 3-hydroxyacyl-[acyl-carrier-protein] dehydratase: Reut_A1870.
(12) trans-Oct-2-enoyl-[acp] <=> Octanoyl-[acp]. Octanoyl-[acp] + NAD+ <=> trans-Oct-2-enoyl-[acp] + NADH + H+ (R04958, EC 1.3.1.9). Catalysed by enoyl-[acyl-carrier protein] reductase I: Reut_A0628, Reut_A2130. Alternatively: Octanoyl-[acp] + NADP+ <=> trans-Oct-2-enoyl-[acp] + NADPH + H+ (R04959, EC 1.3.1.10). Catalysed by enoyl-[acyl-carrier protein] reductase I: Reut_A0628, Reut_A2130.
(13) Octanoyl-[acp] + Malonyl-[acyl-carrier protein] => 3-Oxodecanoyl-[acp]. Octanoyl-[acp] + Malonyl-[acyl-carrier protein] <=> 3-Oxodecanoyl-[acp] + CO2 + Acyl-carrier protein (R04960, EC 2.3.1.179, 2.3.1.41). Catalysed by 3-oxoacyl-[acyl-carrier-protein] synthase I: Reut_B3927; 3-oxoacyl-[acyl-carrier-protein] synthase II: Reut_A2261.
(14) 3-Oxodecanoyl-[acp] <=> (3R)-3-Hydroxydecanoyl-[acyl-carrier protein]. (3R)-3-Hydroxydecanoyl-[acyl-carrier protein] + NADP+ <=> 3-Oxodecanoyl-[acp] + NADPH (R04534, EC 1.1.1.100). Catalysed by 3-oxoacyl-[acyl-carrier protein] reductase: Reut_A1622, Reut_A2263, Reut_A2505, Reut_A2616, Reut_A2858, Reut_B3486, Reut_B3848, Reut_B3871, Reut_B3935, Reut_B4170, Reut_B4557, Reut_B4754, Reut_C6224, Reut_C6276, Reut_C6404, Reut_A1570.
(15) (3R)-3-Hydroxydecanoyl-[acyl-carrier protein] <=> trans-Dec-2-enoyl-[acp]. (3R)-3-Hydroxydecanoyl-[acyl-carrier protein] <=> trans-Dec-2-enoyl-[acp] + H2O (R04535, EC 4.2.1.59). Catalysed by 3-hydroxyacyl-[acyl-carrier-protein] dehydratase: Reut_A1870.
(16) trans-Dec-2-enoyl-[acp] <=> Decanoyl-[acp]. Decanoyl-[acp] + NAD+ <=> trans-Dec-2-enoyl-[acp] + NADH + H+ (R04961, EC 1.3.1.9). Catalysed by enoyl-[acyl-carrier protein] reductase I: Reut_A0628, Reut_A2130. Alternatively: Decanoyl-[acp] + NADP+ <=> trans-Dec-2-enoyl-[acp] + NADPH + H+ (R04962, EC 1.3.1.10). Catalysed by enoyl-[acyl-carrier protein] reductase I: Reut_A0628, Reut_A2130.
(17) Decanoyl-[acp] + Malonyl-[acyl-carrier protein] => 3-Oxododecanoyl-[acp]. Decanoyl-[acp] + Malonyl-[acyl-carrier protein] <=> 3-Oxododecanoyl-[acp] + CO2 + Acyl-carrier protein (R04963, EC 2.3.1.179, 2.3.1.41). Catalysed by 3-oxoacyl-[acyl-carrier-protein] synthase I: Reut_B3927; 3-oxoacyl-[acyl-carrier-protein] synthase II: Reut_A2261.
(18) 3-Oxododecanoyl-[acp] <=> (3R)-3-Hydroxydodecanoyl-[acyl-carrier protein]. (3R)-3-Hydroxydodecanoyl-[acyl-carrier protein] + NADP+ <=> 3-Oxododecanoyl-[acp] + NADPH + H+ (R04964, EC 1.1.1.100). Catalysed by 3-oxoacyl-[acyl-carrier protein] reductase: Reut_A1622, Reut_A2263, Reut_A2505, Reut_A2616, Reut_A2858, Reut_B3486, Reut_B3848, Reut_B3871, Reut_B3935, Reut_B4170, Reut_B4557, Reut_B4754, Reut_C6224, Reut_C6276, Reut_C6404, Reut_A1570.
(19) (3R)-3-Hydroxydodecanoyl-[acyl-carrier protein] <=> trans-Dodec-2-enoyl-[acp]. (3R)-3-Hydroxydodecanoyl-[acyl-carrier protein] <=> trans-Dodec-2-enoyl-[acp] + H2O (R04965, EC 4.2.1.59). Catalysed by 3-hydroxyacyl-[acyl-carrier-protein] dehydratase: Reut_A1870.
(20) trans-Dodec-2-enoyl-[acp] <=> Dodecanoyl-[acyl-carrier protein]. Dodecanoyl-[acyl-carrier protein] + NAD+ <=> trans-Dodec-2-enoyl-[acp] + NADH + H+ (R04724, EC 1.3.1.9). Catalysed by enoyl-[acyl-carrier protein] reductase I: Reut_A0628, Reut_A2130. Alternatively: Dodecanoyl-[acyl-carrier protein] + NADP+ <=> trans-Dodec-2-enoyl-[acp] + NADPH + H+ (R04725, EC 1.3.1.10). Catalysed by enoyl-[acyl-carrier protein] reductase I: Reut_A0628, Reut_A2130.
(21) Dodecanoyl-[acyl-carrier protein] + Malonyl-[acyl-carrier protein] => 3-Oxotetradecanoyl-[acp]. Dodecanoyl-[acyl-carrier protein] + Malonyl-[acyl-carrier protein] <=> 3-Oxotetradecanoyl-[acp] + CO2 + Acyl-carrier protein (R04726, EC 2.3.1.179, 2.3.1.41). Catalysed by 3-oxoacyl-[acyl-carrier-protein] synthase I: Reut_B3927; 3-oxoacyl-[acyl-carrier-protein] synthase II: Reut_A2261.
(22) 3-Oxotetradecanoyl-[acp] <=> (3R)-3-Hydroxytetradecanoyl-[acyl-carrier protein]. (3R)-3-Hydroxytetradecanoyl-[acyl-carrier protein] + NADP+ <=> 3-Oxotetradecanoyl-[acp] + NADPH + H+ (R04566, EC 1.1.1.100). Catalysed by 3-oxoacyl-[acyl-carrier protein] reductase: Reut_A1622, Reut_A2263, Reut_A2505, Reut_A2616, Reut_A2858, Reut_B3486, Reut_B3848, Reut_B3871, Reut_B3935, Reut_B4170, Reut_B4557, Reut_B4754, Reut_C6224, Reut_C6276, Reut_C6404, Reut_A1570.
(23) (3R)-3-Hydroxytetradecanoyl-[acyl-carrier protein] <=> trans-Tetradec-2-enoyl-[acp]. (3R)-3-Hydroxytetradecanoyl-[acyl-carrier protein] <=> trans-Tetradec-2-enoyl-[acp] + H2O (R04568, EC 4.2.1.59). Catalysed by 3-hydroxyacyl-[acyl-carrier-protein] dehydratase: Reut_A1870.
(24) trans-Tetradec-2-enoyl-[acp] <=> Tetradecanoyl-[acp]. Tetradecanoyl-[acp] + NAD+ <=> trans-Tetradec-2-enoyl-[acp] + NADH + H+ (R04966, EC 1.3.1.9). Catalysed by enoyl-[acyl-carrier protein] reductase I: Reut_A0628, Reut_A2130. Alternatively: Tetradecanoyl-[acp] + NADP+ <=> trans-Tetradec-2-enoyl-[acp] + NADPH + H+ (R04967, EC 1.3.1.10). Catalysed by enoyl-[acyl-carrier protein] reductase I: Reut_A0628, Reut_A2130.
(25) Tetradecanoyl-[acp] + Malonyl-[acyl-carrier protein] => 3-Oxohexadecanoyl-[acp]. Tetradecanoyl-[acp] + Malonyl-[acyl-carrier protein] <=> 3-Oxohexadecanoyl-[acp] + CO2 + Acyl-carrier protein (R04968, EC 2.3.1.179, 2.3.1.41). Catalysed by 3-oxoacyl-[acyl-carrier-protein] synthase I: Reut_B3927; 3-oxoacyl-[acyl-carrier-protein] synthase II: Reut_A2261.
(26) 3-Oxohexadecanoyl-[acp] <=> (3R)-3-Hydroxypalmitoyl-[acyl-carrier protein]. (3R)-3-Hydroxypalmitoyl-[acyl-carrier protein] + NADP+ <=> 3-Oxohexadecanoyl-[acp] + NADPH + H+ (R04543, EC 1.1.1.100). Catalysed by 3-oxoacyl-[acyl-carrier protein] reductase: Reut_A1622, Reut_A2263, Reut_A2505, Reut_A2616, Reut_A2858, Reut_B3486, Reut_B3848, Reut_B3871, Reut_B3935, Reut_B4170, Reut_B4557, Reut_B4754, Reut_C6224, Reut_C6276, Reut_C6404, Reut_A1570.
(27) (3R)-3-Hydroxypalmitoyl-[acyl-carrier protein] <=> trans-Hexadec-2-enoyl-[acp]. (3R)-3-Hydroxypalmitoyl-[acyl-carrier protein] <=> trans-Hexadec-2-enoyl-[acp] + H2O (R04544, EC 4.2.1.59). Catalysed by 3-hydroxyacyl-[acyl-carrier-protein] dehydratase: Reut_A1870.
(28) trans-Hexadec-2-enoyl-[acp] <=> Hexadecanoyl-[acp]. Hexadecanoyl-[acp] + NAD+ <=> trans-Hexadec-2-enoyl-[acp] + NADH + H+ (R04969, EC 1.3.1.9). Catalysed by enoyl-[acyl-carrier protein] reductase I: Reut_A0628, Reut_A2130. Alternatively: Hexadecanoyl-[acp] + NADP+ <=> trans-Hexadec-2-enoyl-[acp] + NADPH + H+ (R04970, EC 1.3.1.10). Catalysed by enoyl-[acyl-carrier protein] reductase I: Reut_A0628, Reut_A2130.

[Reaction sequence 2 (genes listed for only part of it)]
(1) Acetyl-CoA <=> Malonyl-CoA. ATP + Acetyl-CoA + HCO3- <=> ADP + Orthophosphate + Malonyl-CoA (R00742, EC 6.4.1.2). Catalysed by acetyl-CoA carboxylase, biotin carboxylase subunit: Reut_A2866; acetyl-CoA carboxylase carboxyl transferase subunit alpha: Reut_A1124; acetyl-CoA carboxylase carboxyl transferase subunit beta: Reut_A2303; acetyl-CoA carboxylase biotin carboxyl carrier protein: Reut_A2865; acetyl-CoA/propionyl-CoA/long-chain acyl-CoA carboxylase, biotin carboxylase, biotin carboxyl carrier protein: Reut_A2451.
(2) Malonyl-CoA => Malonyl-[acyl-carrier protein]. Malonyl-CoA + Acyl-carrier protein <=> CoA + Malonyl-[acyl-carrier protein] (R01626, EC 2.3.1.39). Catalysed by [acyl-carrier-protein] S-malonyltransferase: Reut_A2264.
(3) From the substrate of step 1: Acetyl-CoA => Acetyl-[acyl-carrier protein]. Reaction R01624. No gene is listed for this step.
(4) Acetyl-[acyl-carrier protein] + Malonyl-[acyl-carrier protein] => Acetoacetyl-[acp]. Reaction R04355 (Reut_B3927, Reut_A2261), as in step 1 of reaction sequence 1.
- Alternative to steps 3-4: Acetyl-CoA + Malonyl-[acyl-carrier protein] => Acetoacetyl-[acp]. Acetyl-CoA + Malonyl-[acyl-carrier protein] <=> Acetoacetyl-[acp] + CoA + CO2 (R10707, EC 2.3.1.180). Catalysed by 3-oxoacyl-[acyl-carrier-protein] synthase III: Reut_A2265.

[Further reactions]
- Hexadecanoic acid => Palmitoyl-CoA. ATP + Hexadecanoic acid + CoA <=> AMP + Palmitoyl-CoA + Diphosphate (R01280, EC 6.2.1.3). Catalysed by long-chain-fatty-acid---CoA ligase: Reut_A0260, Reut_A2994, Reut_A2996, Reut_A3057, Reut_B3536, Reut_B3549, Reut_B4155, Reut_B4758, Reut_C6065, Reut_C6175, Reut_C6185, Reut_D6480.
- Acyl-[acyl-carrier protein] + Malonyl-[acyl-carrier protein] => 3-Oxoacyl-[acyl-carrier protein]. Acyl-[acyl-carrier protein] + Malonyl-[acyl-carrier protein] <=> 3-Oxoacyl-[acyl-carrier protein] + CO2 + Acyl-carrier protein (R02768, EC 2.3.1.179, 2.3.1.41). Catalysed by 3-oxoacyl-[acyl-carrier-protein] synthase I: Reut_B3927; 3-oxoacyl-[acyl-carrier-protein] synthase II: Reut_A2261.
- 3-Oxoacyl-[acyl-carrier protein] <=> (3R)-3-Hydroxyacyl-[acyl-carrier protein]. (3R)-3-Hydroxyacyl-[acyl-carrier protein] + NADP+ <=> 3-Oxoacyl-[acyl-carrier protein] + NADPH + H+ (R02767, EC 1.1.1.100). Catalysed by 3-oxoacyl-[acyl-carrier protein] reductase: Reut_A1622, Reut_A2263, Reut_A2505, Reut_A2616, Reut_A2858, Reut_B3486, Reut_B3848, Reut_B3871, Reut_B3935, Reut_B4170, Reut_B4557, Reut_B4754, Reut_C6224, Reut_C6276, Reut_C6404, Reut_A1570.
- (3R)-3-Hydroxyacyl-[acyl-carrier protein] <=> trans-2,3-Dehydroacyl-[acyl-carrier protein]. (3R)-3-Hydroxyacyl-[acyl-carrier protein] <=> trans-2,3-Dehydroacyl-[acyl-carrier protein] + H2O (R10208, EC 4.2.1.59). Catalysed by 3-hydroxyacyl-[acyl-carrier-protein] dehydratase: Reut_A1870.
- trans-2,3-Dehydroacyl-[acyl-carrier protein] <=> Acyl-[acyl-carrier protein]. Acyl-[acyl-carrier protein] + NAD+ <=> trans-2,3-Dehydroacyl-[acyl-carrier protein] + NADH + H+ (R01403, EC 1.3.1.9). Catalysed by enoyl-[acyl-carrier protein] reductase I: Reut_A0628, Reut_A2130.
- trans-2,3-Dehydroacyl-[acyl-carrier protein] <=> Acyl-[acyl-carrier protein]. Acyl-[acyl-carrier protein] + NADP+ <=> trans-2,3-Dehydroacyl-[acyl-carrier protein] + NADPH + H+ (R01404, EC 1.3.1.10). Catalysed by enoyl-[acyl-carrier protein] reductase I: Reut_A0628, Reut_A2130.
- Hexadecanoyl-[acp] + Malonyl-[acyl-carrier protein] => 3-Oxostearoyl-[acp]. Hexadecanoyl-[acp] + Malonyl-[acyl-carrier protein] <=> 3-Oxostearoyl-[acp] + Acyl-carrier protein + CO2 (R07762, EC 2.3.1.179, 2.3.1.41). Catalysed by 3-oxoacyl-[acyl-carrier-protein] synthase I: Reut_B3927; 3-oxoacyl-[acyl-carrier-protein] synthase II: Reut_A2261.
- 3-Oxostearoyl-[acp] <=> (3R)-3-Hydroxyoctadecanoyl-[acyl-carrier protein]. 3-Oxostearoyl-[acp] + NADPH + H+ <=> (3R)-3-Hydroxyoctadecanoyl-[acyl-carrier protein] + NADP+ (R07763, EC 1.1.1.100). Catalysed by 3-oxoacyl-[acyl-carrier protein] reductase: Reut_A1622, Reut_A2263, Reut_A2505, Reut_A2616, Reut_A2858, Reut_B3486, Reut_B3848, Reut_B3871, Reut_B3935, Reut_B4170, Reut_B4557, Reut_B4754, Reut_C6224, Reut_C6276, Reut_C6404, Reut_A1570.
- (3R)-3-Hydroxyoctadecanoyl-[acyl-carrier protein] <=> (2E)-Octadecenoyl-[acp]. (3R)-3-Hydroxyoctadecanoyl-[acyl-carrier protein] <=> (2E)-Octadecenoyl-[acp] + H2O (R07764, EC 2.3.1.-, 4.2.1.-). Catalysed by 3-hydroxyacyl-[acyl-carrier-protein] dehydratase: Reut_A1870.
- (2E)-Octadecenoyl-[acp] <=> Octadecanoyl-[acyl-carrier protein]. (2E)-Octadecenoyl-[acp] + NADH + H+ <=> Octadecanoyl-[acyl-carrier protein] + NAD+ (R07765, EC 1.3.1.9). Catalysed by enoyl-[acyl-carrier protein] reductase I: Reut_A0628, Reut_A2130.
- Long-chain fatty acid => Long-chain acyl-CoA. ATP + Long-chain fatty acid + CoA <=> AMP + Diphosphate + Long-chain acyl-CoA (R00390, EC 6.2.1.3). Catalysed by long-chain-fatty-acid---CoA ligase: Reut_A0260, Reut_A2994, Reut_A2996, Reut_A3057, Reut_B3536, Reut_B3549, Reut_B4155, Reut_B4758, Reut_C6065, Reut_C6175, Reut_C6185, Reut_D6480.

[Other genes on the map]
- Reut_A2262: Acyl carrier protein (ACP) [K02078]
- Reut_B3934: hypothetical protein [K02078]

[Compounds on the reference map, across all species]
Acetyl-CoA; Malonyl-CoA; Palmitoyl-CoA; Acyl-[acyl-carrier protein]; Acyl-carrier protein; Hexadecanoic acid; Malonate; Long-chain fatty acid; 3-Oxoacyl-[acyl-carrier protein]; trans-2,3-Dehydroacyl-[acyl-carrier protein]; (9Z)-Octadecenoic acid; Oleoyl-[acyl-carrier protein]; Malonyl-[acyl-carrier protein]; (3R)-3-Hydroxyacyl-[acyl-carrier protein]; Octadecanoic acid; Decanoic acid; Dodecanoic acid; Long-chain acyl-CoA; Acetyl-[acyl-carrier protein]; Octadecanoyl-[acyl-carrier protein]; cis-Dec-3-enoyl-[acp]; But-2-enoyl-[acyl-carrier protein]; (3R)-3-Hydroxybutanoyl-[acyl-carrier protein]; (3R)-3-Hydroxydecanoyl-[acyl-carrier protein]; (3R)-3-Hydroxyoctanoyl-[acyl-carrier protein]; (3R)-3-Hydroxypalmitoyl-[acyl-carrier protein]; (3R)-3-Hydroxytetradecanoyl-[acyl-carrier protein]; Dodecanoyl-[acyl-carrier protein]; Acetoacetyl-[acp]; Butyryl-[acp]; 3-Oxohexanoyl-[acp]; (3R)-3-Hydroxyhexanoyl-[acyl-carrier protein]; trans-Hex-2-enoyl-[acp]; Hexanoyl-[acp]; 3-Oxooctanoyl-[acp]; trans-Oct-2-enoyl-[acp]; Octanoyl-[acp]; 3-Oxodecanoyl-[acp]; trans-Dec-2-enoyl-[acp]; Decanoyl-[acp]; 3-Oxododecanoyl-[acp]; (3R)-3-Hydroxydodecanoyl-[acyl-carrier protein]; trans-Dodec-2-enoyl-[acp]; 3-Oxotetradecanoyl-[acp]; trans-Tetradec-2-enoyl-[acp]; Tetradecanoyl-[acp]; 3-Oxohexadecanoyl-[acp]; trans-Hexadec-2-enoyl-[acp]; Hexadecanoyl-[acp]; Octanoic acid; Tetradecanoic acid; (9Z)-Hexadecenoic acid; 3-Oxostearoyl-[acp]; (3R)-3-Hydroxyoctadecanoyl-[acyl-carrier protein]; (2E)-Octadecenoyl-[acp]; Hexadecenoyl-[acyl-carrier protein]; Long-chain acyl-[acyl-carrier protein]; n-7 Unsaturated acyl-[acyl-carrier protein]

Name of this pathway: Fatty acid biosynthesis - Cupriavidus pinatubonensis JMP134
KEGG pathway reu00061
Class: Metabolism > Lipid metabolism

[Modules complete in this genome]
- beta-Oxidation, acyl-CoA synthesis (M00086)
- Fatty acid biosynthesis, initiation (M00082)
- Fatty acid biosynthesis, elongation (M00083)

[Related pathways]
- Citrate cycle (TCA cycle); Fatty acid degradation; Mycolic acid biosynthesis; beta-Alanine metabolism; Glycerolipid metabolism; Glycerophospholipid metabolism; Pyruvate metabolism; Lipoic acid metabolism
